Ribosome 50S subunit in Thermodesulfobacterium geofontis OPF15

Genome GCF_000215975.1 (Thermodesulfobacteriota); 33 of 33 orthologous groups present.

- RplA, Ribosomal protein L1 (COG0081): TOPB45_RS00840 (WP_013908982.1, 239 aa)
- RplB, Ribosomal protein L2 (COG0090): TOPB45_RS03915 (WP_013909556.1, 273 aa)
- RplC, Ribosomal protein L3 (COG0087): TOPB45_RS03900 (WP_013909553.1, 215 aa)
- RplD, Ribosomal protein L4 (COG0088): TOPB45_RS03905 (WP_013909554.1, 210 aa)
- RplE, Ribosomal protein L5 (COG0094): TOPB45_RS03960 (WP_013909565.1, 179 aa)
- RplF, Ribosomal protein L6P/L9E (COG0097): TOPB45_RS03975 (WP_013909568.1, 194 aa)
- RplI, Ribosomal protein L9 (COG0359): TOPB45_RS00965 (WP_013909003.1, 148 aa)
- RplJ, Ribosomal protein L10 (COG0244): TOPB45_RS00835 (WP_144011474.1, 175 aa)
- RplK, Ribosomal protein L11 (COG0080): TOPB45_RS00845 (WP_013908983.1, 141 aa)
- RplL, Ribosomal protein L7/L12 (COG0222): TOPB45_RS00830 (WP_013908980.1, 129 aa)
- RplM, Ribosomal protein L13 (COG0102): TOPB45_RS03715 (WP_013909517.1, 148 aa)
- RplN, Ribosomal protein L14 (COG0093): TOPB45_RS03950 (WP_013909563.1, 122 aa)
- RplO, Ribosomal protein L15 (COG0200): TOPB45_RS03995 (WP_013909572.1, 153 aa)
- RplP, Ribosomal protein L16/L10AE (COG0197): TOPB45_RS03935 (WP_013909560.1, 138 aa)
- RplQ, Ribosomal protein L17 (COG0203): TOPB45_RS04045 (WP_013909582.1, 166 aa)
- RplR, Ribosomal protein L18 (COG0256): TOPB45_RS03980 (WP_013909569.1, 129 aa)
- RplS, Ribosomal protein L19 (COG0335): TOPB45_RS05060 (WP_013909774.1, 121 aa)
- RplT, Ribosomal protein L20 (COG0292): TOPB45_RS02850 (WP_013909348.1, 118 aa)
- RplU, Ribosomal protein L21 (COG0261): TOPB45_RS07010 (WP_201763819.1, 105 aa)
- RplV, Ribosomal protein L22 (COG0091): TOPB45_RS03925 (WP_013909558.1, 119 aa)
- RplW, Ribosomal protein L23 (COG0089): TOPB45_RS03910 (WP_013909555.1, 96 aa)
- RplX, Ribosomal protein L24 (COG0198): TOPB45_RS03955 (WP_172632678.1, 105 aa)
- RplY, Ribosomal protein L25 (general stress protein Ctc) (COG1825): TOPB45_RS00390 (WP_013908892.1, 201 aa)
- RpmA, Ribosomal protein L27 (COG0211): TOPB45_RS07015 (WP_013910138.1, 83 aa)
- RpmB, Ribosomal protein L28 (COG0227): TOPB45_RS07275 (WP_013910191.1, 65 aa)
- RpmC, Ribosomal protein L29 (COG0255): TOPB45_RS03940 (WP_013909561.1, 65 aa)
- RpmD, Ribosomal protein L30/L7E (COG1841): TOPB45_RS03990 (WP_013909571.1, 61 aa)
- RpmE, Ribosomal protein L31 (COG0254): TOPB45_RS01330 (WP_013909067.1, 74 aa)
- RpmF, Ribosomal protein L32 (COG0333): TOPB45_RS00425 (WP_013908899.1, 63 aa)
- RpmG, Ribosomal protein L33 (COG0267): TOPB45_RS00865 (WP_013908986.1, 56 aa)
- RpmH, Ribosomal protein L34 (COG0230): TOPB45_RS03070 (WP_013909389.1, 44 aa)
- RpmI, Ribosomal protein L35 (COG0291): TOPB45_RS02855 (WP_041430324.1, 63 aa)
- RpmJ, Ribosomal protein L36 (COG0257): TOPB45_RS04020 (WP_013909577.1, 37 aa)
